Coenzyme F0 biosynthesis in Rhizorhabdus dicambivorans

Class: Cofactor biosynthesis. Proteins placed by automatic annotation (unreviewed entries).

Member: 5-amino-6-(D-ribitylamino)uracil--L-tyrosine 4-hydroxyphenyl transferase (EC 2.5.1.147); 7,8-didemethyl-8-hydroxy-5-deazariboflavin synthase (EC 4.3.1.32). Genes: fbiC (COO09_10110, A0A2A4FY51)
  5-amino-6-(D-ribitylamino)uracil + L-tyrosine + S-adenosyl-L-methionine = 5-amino-5-(4-hydroxybenzyl)-6-(D-ribitylimino)-5,6-dihydrouracil + 2-iminoacetate + 5'-deoxyadenosine + L-methionine + H(+) [RHEA:55200]
  5-amino-5-(4-hydroxybenzyl)-6-(D-ribitylimino)-5,6-dihydrouracil + S-adenosyl-L-methionine = 7,8-didemethyl-8-hydroxy-5-deazariboflavin + 5'-deoxyadenosine + L-methionine + NH4(+) + H(+) [RHEA:55204]
Other members. Genes: cofG (COO09_06495, A0A2A4FVY8)
